One subsystem of Path2Models BMID000000141971, a genome-scale metabolic model of Clostridium ljungdahlii (strain ATCC 55383 / DSM 13528 / PETC): 11 reactions and 9 genes.
The model assigns no subsystems; reactions are grouped by the KEGG pathway of their KEGG reaction, so a group may be only a fragment of its pathway. Arrows are two-way because the pipeline did not curate directions.

- H(+) + AMP + Holo-[carboxylase] ⇌ biotinyl-5'-AMP + Apo-[carboxylase] in the intracellular. Biotinyl-5'-AMP:apo-[carboxylase] ligase (AMP-forming) (EC 6.3.4.10, 6.3.4.11, 6.3.4.15, 6.3.4.9), encoded by CLJU_c26660.
- H(+) + ATP + biotin ⇌ diphosphate(3-) + biotinyl-5'-AMP in the intracellular. biotin:CoA ligase (AMP-forming) (EC 6.2.1.11, 6.3.4.10, 6.3.4.11, 6.3.4.15, 6.3.4.9), encoded by CLJU_c26660.
- 2 H(+) + dethiobiotin(1-) + 2 S-adenosyl-L-methionine + 2 e(-) + a sulfur acceptor ⇌ biotin + 2 5'-deoxyadenosine + 2 L-methionine zwitterion in the intracellular. dethiobiotin:sulfur sulfurtransferase (EC 2.8.1.6), encoded by CLJU_c22770 or CLJU_c38330.
- H(+) + NADPH + 3-Ketoglutaryl-[acp] methyl ester ⇌ NADP(+) + 3-Hydroxyglutaryl-[acp] methyl ester in the intracellular. 3-hydroxyglutaryl-[acp]-methyl-ester:NADP+ oxidoreductase (EC 1.1.1.100), encoded by CLJU_c29220 or CLJU_c34940 or CLJU_c42160.
- H2O + Enoylglutaryl-[acp] methyl ester ⇌ 3-Hydroxyglutaryl-[acp] methyl ester in the intracellular. 3-hydroxyglutaryl-[acp]-methyl-ester hydro-lyase (EC 4.2.1.59), encoded by CLJU_c42130.
- H(+) + NADPH + 3-Ketopimeloyl-[acp] methyl ester ⇌ NADP(+) + 3-Hydroxypimeloyl-[acp] methyl ester in the intracellular. 3-hydroxypimeloyl-[acp]-methyl-ester:NADP+ oxidoreductase (EC 1.1.1.100), encoded by CLJU_c29220 or CLJU_c34940 or CLJU_c42160.
- H2O + Enoylpimeloyl-[acp] methyl ester ⇌ 3-Hydroxypimeloyl-[acp] methyl ester in the intracellular. 3-hydroxypimeloyl-[acp]-methyl-ester hydro-lyase (EC 4.2.1.59), encoded by CLJU_c42130.
- 8-amino-7-oxononanoic acid zwitterion + S-adenosyl-L-methionine ⇌ 7,8-diaminononanoate cation + S-adenosyl-4-methylthio-2-oxobutanoate in the intracellular. S-Adenosyl-L-methionine:8-amino-7-oxononanoate aminotransferase (EC 2.6.1.62), encoded by MetaCyc_GHMO_3591_MONOMER.
- 3 H(+) + dethiobiotin(1-) + ADP + phosphate ⇌ 7,8-diaminononanoate cation + CO(2) + ATP in the intracellular. 7,8-Diaminononanoate:carbon-dioxide cyclo-ligase (EC 6.3.3.3), no gene assigned.
- CO(2) + holo-[acyl-carrier protein] + 3-Ketopimeloyl-[acp] methyl ester ⇌ carboxyacetyl-[acyl-carrier protein] + Glutaryl-[acp] methyl ester in the intracellular. glutaryl-[acp]-methyl-ester:malonyl-[acyl-carrier protein] C-acyltransferase (decarboxylating) (EC 2.3.1.179, 2.3.1.41), encoded by CLJU_c42150.
- CO(2) + holo-[acyl-carrier protein] + 3-Ketoglutaryl-[acp] methyl ester ⇌ carboxyacetyl-[acyl-carrier protein] + Malonyl-[acp] methyl ester in the intracellular. malonyl-[acyl-carrier protein]-methyl-ester:malonyl-[acyl-carrier protein] C-acyltransferase (EC 2.3.1.179, 2.3.1.41), encoded by CLJU_c42150.

Genes: CLJU_c26660, CLJU_c22770, CLJU_c38330, CLJU_c29220, CLJU_c34940, CLJU_c42160, CLJU_c42130, CLJU_c42150, MetaCyc_GHMO_3591_MONOMER

Subsystem: Biotin metabolism